Glutathione metabolism in Nyctereutes procyonoides

Class: Sulfur metabolism. Proteins placed by automatic annotation (unreviewed entries).

Member: glutathione gamma-glutamate hydrolase (EC 3.4.19.13); gamma-glutamyltransferase (EC 2.3.2.2); leukotriene-C4 hydrolase (EC 3.4.19.14). Genes: NYPRO_LOCUS6898 (A0A811YCU3)
  glutathione + H2O = L-cysteinylglycine + L-glutamate [RHEA:28807]
  an N-terminal (5-L-glutamyl)-[peptide] + an alpha-amino acid = 5-L-glutamyl amino acid + an N-terminal L-alpha-aminoacyl-[peptide] [RHEA:23904]
  an S-substituted glutathione + H2O = an S-substituted L-cysteinylglycine + L-glutamate [RHEA:59468]
  leukotriene C4 + H2O = leukotriene D4 + L-glutamate [RHEA:31563]
  S-[(2E,6E,10E)-geranylgeranyl]-L-glutathione + H2O = S-[(2E,6E,10E)-geranylgeranyl]-L-cysteinylglycine + L-glutamate [RHEA:65120]
Member: glutathione gamma-glutamate hydrolase (EC 3.4.19.13); gamma-glutamyltransferase (EC 2.3.2.2). Genes: NYPRO_LOCUS2247 (A0A811XWS8), NYPRO_LOCUS6899 (A0A811YAK2)
  an S-substituted glutathione + H2O = an S-substituted L-cysteinylglycine + L-glutamate [RHEA:59468]
  an N-terminal (5-L-glutamyl)-[peptide] + an alpha-amino acid = 5-L-glutamyl amino acid + an N-terminal L-alpha-aminoacyl-[peptide] [RHEA:23904]
  glutathione + H2O = L-cysteinylglycine + L-glutamate [RHEA:28807]
